Path2Models BMID000000140230: Reactions with no subsystem
Organism: Candida dubliniensis (strain CD36 / ATCC MYA-646 / CBS 7987 / NCPF 3949 / NRRL Y-17841)
22 reactions and 30 genes.

- H(+) + thioredoxin + trioxidosulfanidosulfate(1-) + O-acetyl-L-serine zwitterion <=> thioredoxin disulfide + acetate + L-cysteine zwitterion + HSO(3)(-) in the intracellular. O3-acetyl-L-serine:thiosulfate 2-amino-2-carboxyethyltransferase (reducing, L-cysteine-forming) (EC 2.5.1.47, 2.5.1.49, 4.2.99.8), encoded by CD36_63080 or CD36_73880.
- citrate <=> acetate + oxaloacetate in the intracellular. citrate oxaloacetate-lyase (forming acetate from the pro-S carboxymethyl group of citrate) (EC 4.1.3.6), encoded by CIT1 [CD36_28700].
- H(+) + succinate(2-) + cystathionine <=> L-cysteine zwitterion + O-succinyl-L-homoserinate(1-) in the intracellular. R02508 (EC 2.5.1.48), encoded by STR2 [CD36_03500].
- CoA + ATP + 3-hydroxypropanoate <=> 3-hydroxypropanoyl-CoA(4-) + ADP + phosphate in the intracellular. R03157 (EC 3.1.2.4, 6.2.1.-), encoded by EHD3 [CD36_03120].
- 2 H2O + formaldehyde <=> methanol + hydrogen peroxide in the intracellular. methanol:hydrogen-peroxide oxidoreductase (EC 1.11.1.21, 1.11.1.6, 1.11.1.7), encoded by CAT1 [CD36_06380].
- H2O + cystathionine <=> homocysteine zwitterion + NH4(+) + pyruvate in the intracellular. Cystathionine L-homocysteine-lyase (deaminating) (EC 4.4.1.8), encoded by CD36_15360.
- pyruvate + 2-Hydroxyethyl-ThPP <=> H(+) + 2-acetyllactate + Thiamine diphosphate in the intracellular. 2-Acetolactate pyruvate-lyase (carboxylating) (EC 2.2.1.6), encoded by ILV6 [CD36_41380] or ILV2 [CD36_82300].
- CoA + pyruvate + NAD(+) <=> NADH(2-) + CO(2) + acetyl-CoA(4-) in the intracellular. pyruvate:NAD+ 2-oxidoreductase (CoA-acetylating) (EC 1.2.1.-, 1.2.1.51, 1.2.4.1, 1.8.1.4, 2.3.1.12), encoded by LPD1 [CD36_33030] or PDB1 [CD36_43720] or PDA1 [CD36_46580] or LAT1 [CD36_71470].
- acetyl-CoA(4-) + Carboxybiotin-carboxyl-carrier protein <=> malonyl-CoA(5-) + Holo-[carboxylase] in the intracellular. Acetyl-CoA:carbon-dioxide ligase (ADP-forming) (EC 6.4.1.2), encoded by ACC1 [CD36_25740].
- ATP + bicarbonate + Holo-[carboxylase] <=> Carboxybiotin-carboxyl-carrier protein + ADP + phosphate in the intracellular. biotin-carboxyl-carrier-protein:carbon-dioxide ligase (ADP-forming) (EC 6.3.4.14), encoded by ACC1 [CD36_25740].
- CoA + 2-oxoglutarate + NAD(+) <=> NADH(2-) + CO(2) + succinyl-CoA(5-) in the intracellular. 2-Oxoglutarate dehydrogenase complex (EC 1.2.1.52, 1.2.4.2, 1.8.1.4, 2.3.1.61), encoded by LPD1 [CD36_33030] or KGD2 [CD36_33050] or KGD1 [CD36_80800].
- 2 H(+) + 2-oxoglutarate + Enzyme N6-(lipoyl)lysine <=> CO(2) + [Dihydrolipoyllysine-residue succinyltransferase] S-succinyldihydrolipoyllysine in the intracellular. 2-oxoglutarate:[dihydrolipoyllysine-residue succinyltransferase]-lipoyllysine 2-oxidoreductase (decarboxylating, acceptor-succinylating) (EC 1.2.4.2), encoded by LPD1 [CD36_33030] or KGD2 [CD36_33050] or KGD1 [CD36_80800].
- H(+) + oxalo-glutarate <=> CO(2) + 2-oxoadipate(2-) in the intracellular. (1R,2S)-1-hydroxybutane-1,2,4-tricarboxylate:NAD+ oxidoreductase (decarboxylating) (EC 1.1.1.87), encoded by LYS12 [CD36_26410].
- NAD(+) + (2R,3S)-3-isopropylmalate(2-) <=> NADH(2-) + CO(2) + 4-methyl-2-oxopentanoate in the intracellular. RXN-13158.c (EC 1.1.1.85), encoded by LEU2 [CD36_70610].
- H2O + prop-2-ynal + NAD(+) <=> 2 H(+) + NADH(2-) + propynoate in the intracellular. 2-Propyn-1-al:NAD+ oxidoreductase (EC 1.2.1.3), encoded by ALD5 [CD36_17740].
- H(+) + NADH(2-) + oxalo-glutarate <=> NAD(+) + (1R,2S)-homoisocitrate in the intracellular. (1R,2S)-1-hydroxybutane-1,2,4-tricarboxylate:NAD+ oxidoreductase (decarboxylating) (EC 1.1.1.155, 1.1.1.87), encoded by LYS12 [CD36_26410].
- 3 H(+) + 2 NADH(2-) + L-histidine zwitterion <=> L-histidinol(1+) + H2O + 2 NAD(+) in the intracellular. L-Histidinol:NAD+ oxidoreductase (EC 1.1.1.23), encoded by HIS4 [CD36_40210].
- isocitrate(3-) <=> citrate in the intracellular. citrate hydroxymutase (EC 4.2.1.3), encoded by ACO2 [CD36_31190] or ACO1 [CD36_33840].
- H(+) + 2 Farnesyl diphosphate + NADPH <=> 2 diphosphate(3-) + squalene + NADP(+) in the intracellular. squalene synthase (EC 2.5.1.21), encoded by ERG9 [CD36_22740].
- AH2 + fumarate(2-) <=> succinate(2-) + an oxidized electron acceptor in the intracellular. succinate:acceptor oxidoreductase (EC 1.3.99.1), encoded by CD36_03670 or SDH1 [CD36_05000] or CD36_16550 or SDH2 [CD36_30410] or SDH12 [CD36_46090] or SDH4 [CD36_54880].
- (2S)-2-isopropylmalate(2-) <=> (2R,3S)-3-isopropylmalate(2-) in the intracellular. 3-isopropylmalate dehydratase (EC 4.2.1.33), encoded by LEU1 [CD36_25490].
- glycine + L-tyrosine zwitterion + L-aspartate(1-) + L-lysinium(1+) + L-threonine zwitterion + L-isoleucine zwitterion + L-leucine zwitterion + L-valine zwitterion + L-argininium(1+) + L-asparagine zwitterion + glutamate(1-) + L-glutamine zwitterion + L-proline + L-histidine zwitterion + L-alanine zwitterion + L-serine + L-cysteine zwitterion + L-methionine zwitterion + L-phenylalanine + L-tryptophan zwitterion + AMP + GMP(3-) + CMP + UMP(2-) + dAMP + dGMP(2-) + dCMP(2-) + dTMP + glycogen + ATP => ADP + phosphate + biomass in the biomass. BIOMASS_REACTION, no gene assigned.

Genes: ACC1, CD36_63080, CD36_73880, EHD3, ALD5, ILV6, ILV2, CAT1, STR2, CD36_15360, ACO2, ACO1, ERG9, LPD1, PDB1, PDA1, LAT1, KGD2, KGD1, CD36_03670, SDH1, CD36_16550, SDH2, SDH12, SDH4, CIT1, LYS12, LEU2, LEU1, HIS4